UDP-N-acetyl-alpha-D-glucosamine biosynthesis in Salinibacillus xinjiangensis

Class: Nucleotide-sugar biosynthesis. Proteins placed by automatic annotation (unreviewed entries).

Sub-pathway: UDP-N-acetyl-alpha-D-glucosamine from N-acetyl-alpha-D-glucosamine 1-phosphate
Step 1 of 1: UDP-N-acetylglucosamine diphosphorylase (EC 2.7.7.23); glucosamine-1-phosphate N-acetyltransferase (EC 2.3.1.157). Genes: glmU (GH754_18105, A0A6G1XAY3)
  N-acetyl-alpha-D-glucosamine 1-phosphate + UTP + H(+) = UDP-N-acetyl-alpha-D-glucosamine + diphosphate [RHEA:13509]
  alpha-D-glucosamine 1-phosphate + acetyl-CoA = N-acetyl-alpha-D-glucosamine 1-phosphate + CoA + H(+) [RHEA:13725]
